Isopentenyl diphosphate biosynthesis via DXP pathway in [Actinobacillus] rossii

Class: Isoprenoid biosynthesis. Proteins placed by automatic annotation (unreviewed entries).

Sub-pathway: isopentenyl diphosphate from 1-deoxy-D-xylulose 5-phosphate
Step 1 of 6: 1-deoxy-D-xylulose-5-phosphate reductoisomerase (EC 1.1.1.267). Genes: dxr (NCTC10801_01133, A0A380TRV1)
  2-C-methyl-D-erythritol 4-phosphate + NADP(+) = 1-deoxy-D-xylulose 5-phosphate + NADPH + H(+) [RHEA:13717]
Step 2 of 6: 2-C-methyl-D-erythritol 4-phosphate cytidylyltransferase (EC 2.7.7.60). Genes: ispD_1 (NCTC10801_00353, A0A380TM41)
  2-C-methyl-D-erythritol 4-phosphate + CTP + H(+) = 4-CDP-2-C-methyl-D-erythritol + diphosphate [RHEA:13429]
Step 3 of 6: 4-(cytidine 5'-diphospho)-2-C-methyl-D-erythritol kinase (EC 2.7.1.148). Genes: ipk (NCTC10801_02075, A0A380U167)
  4-CDP-2-C-methyl-D-erythritol + ATP = 4-CDP-2-C-methyl-D-erythritol 2-phosphate + ADP + H(+) [RHEA:18437]
Step 4 of 6: 2-C-methyl-D-erythritol 2,4-cyclodiphosphate synthase (EC 4.6.1.12). Genes: ispF (NCTC10801_00352, A0A380TNW5)
  4-CDP-2-C-methyl-D-erythritol 2-phosphate = 2-C-methyl-D-erythritol 2,4-cyclic diphosphate + CMP [RHEA:23864]
Step 5 of 6: (E)-4-hydroxy-3-methylbut-2-enyl-diphosphate synthase (flavodoxin) (EC 1.17.7.3). Genes: ispG (NCTC10801_00803, A0A380TQ75)
  (2E)-4-hydroxy-3-methylbut-2-enyl diphosphate + oxidized [flavodoxin] + H2O + 2 H(+) = 2-C-methyl-D-erythritol 2,4-cyclic diphosphate + reduced [flavodoxin] [RHEA:43604]
Step 6 of 6: 4-hydroxy-3-methylbut-2-enyl diphosphate reductase (EC 1.17.7.4). Genes: ispH (NCTC10801_01216, A0A380TRA3)
  isopentenyl diphosphate + 2 oxidized [2Fe-2S]-[ferredoxin] + H2O = (2E)-4-hydroxy-3-methylbut-2-enyl diphosphate + 2 reduced [2Fe-2S]-[ferredoxin] + 2 H(+) [RHEA:24488]
  dimethylallyl diphosphate + 2 oxidized [2Fe-2S]-[ferredoxin] + H2O = (2E)-4-hydroxy-3-methylbut-2-enyl diphosphate + 2 reduced [2Fe-2S]-[ferredoxin] + 2 H(+) [RHEA:24825]
